L-leucine biosynthesis in Aspergillus sergii

Class: Amino-acid biosynthesis. Proteins placed by automatic annotation (unreviewed entries).

Sub-pathway: L-leucine from 3-methyl-2-oxobutanoate
Step 2 of 4: 3-isopropylmalate dehydratase (EC 4.2.1.33). Genes: BDV39DRAFT_183049 (A0A5N6WQ33)
  (2R,3S)-3-isopropylmalate = (2S)-2-isopropylmalate [RHEA:32287]
Step 3 of 4: 3-isopropylmalate dehydrogenase (EC 1.1.1.85). Genes: BDV39DRAFT_180818 (A0A5N6WXY0), BDV39DRAFT_213103 (A0A5N6XAS4)
  (2R,3S)-3-isopropylmalate + NAD(+) = 4-methyl-2-oxopentanoate + CO2 + NADH [RHEA:32271]
